Pyruvate metabolism - Photobacterium damselae subsp. damselae
KEGG pathway pds00620
Organism: Photobacterium damselae subsp. damselae (Prokaryotes > Bacteria > other Gammaproteobacteria > Photobacterium)
The steps and any description are KEGG's general ones. This genome's genes are matched to them by orthology.
Class: Metabolism > Carbohydrate metabolism

Pyruvate oxidation, pyruvate => acetyl-CoA (module M00307, complete in this genome)
1. Pyruvate + Thiamin diphosphate => 2-(alpha-Hydroxyethyl)thiamine diphosphate. Pyruvate + Thiamin diphosphate <=> 2-(alpha-Hydroxyethyl)thiamine diphosphate + CO2 (R00014, EC 1.2.4.1). Catalysed by pyruvate dehydrogenase E1 component: CAY62_12205.
2. 2-(alpha-Hydroxyethyl)thiamine diphosphate + Enzyme N6-(lipoyl)lysine <=> [Dihydrolipoyllysine-residue acetyltransferase] S-acetyldihydrolipoyllysine + Thiamin diphosphate (R03270, EC 1.2.4.1). Catalysed by pyruvate dehydrogenase E1 component: CAY62_12205.
3. [Dihydrolipoyllysine-residue acetyltransferase] S-acetyldihydrolipoyllysine <=> Acetyl-CoA + Enzyme N6-(dihydrolipoyl)lysine. Acetyl-CoA + Enzyme N6-(dihydrolipoyl)lysine <=> CoA + [Dihydrolipoyllysine-residue acetyltransferase] S-acetyldihydrolipoyllysine (R02569, EC 2.3.1.12). Catalysed by pyruvate dehydrogenase E2 component (dihydrolipoyllysine-residue acetyltransferase): aceF (CAY62_12200).
* Alternative to steps 1-3: Pyruvate => Acetyl-CoA. Pyruvate + CoA + NAD+ <=> Acetyl-CoA + CO2 + NADH + H+ (R00209, EC 1.2.1.104). Catalysed by pyruvate dehydrogenase E1 component: CAY62_12205; dihydrolipoyl dehydrogenase: CAY62_12195, CAY62_13200; pyruvate dehydrogenase E2 component (dihydrolipoyllysine-residue acetyltransferase): aceF. Alternatively: 2 Reduced ferredoxin + Acetyl-CoA + CO2 + 2 H+ <=> 2 Oxidized ferredoxin + Pyruvate + CoA (R01196, EC 1.2.7.1). Catalysed by pyruvate-ferredoxin/flavodoxin oxidoreductase: CAY62_09400. Alternatively: Pyruvate + CoA + Oxidized flavodoxin <=> Acetyl-CoA + CO2 + Reduced flavodoxin (R10866, EC 1.2.8.1). Catalysed by pyruvate-ferredoxin/flavodoxin oxidoreductase: CAY62_09400.
4. Enzyme N6-(dihydrolipoyl)lysine <=> Enzyme N6-(lipoyl)lysine. Enzyme N6-(dihydrolipoyl)lysine + NAD+ <=> Enzyme N6-(lipoyl)lysine + NADH + H+ (R07618, EC 1.8.1.4). Catalysed by dihydrolipoyl dehydrogenase: CAY62_12195, CAY62_13200.

Phosphate acetyltransferase-acetate kinase pathway, acetyl-CoA => acetate (module M00579, complete in this genome)
1. Acetyl-CoA <=> Acetyl phosphate. Acetyl-CoA + Orthophosphate <=> CoA + Acetyl phosphate (R00230, EC 2.3.1.8). Catalysed by phosphate acetyltransferase: CAY62_10255.
2. Acetyl phosphate <=> Acetate. ATP + Acetate <=> ADP + Acetyl phosphate (R00315, EC 2.7.2.1). Catalysed by acetate kinase: CAY62_10250, CAY62_18485.

CAM (Crassulacean acid metabolism), dark (module M00168, complete in this genome)
1. Phosphoenolpyruvate + CO2 => Oxaloacetate. Orthophosphate + Oxaloacetate <=> H2O + Phosphoenolpyruvate + CO2 (R00345, EC 4.1.1.31). Catalysed by phosphoenolpyruvate carboxylase: CAY62_13225.
2. Oxaloacetate <=> (S)-Malate. (S)-Malate + NAD+ <=> Oxaloacetate + NADH + H+ (R00342, EC 1.1.1.37). Catalysed by malate dehydrogenase: CAY62_01175.

Further reactions
* Phosphoenolpyruvate => Pyruvate. ATP + Pyruvate <=> ADP + Phosphoenolpyruvate (R00200, EC 2.7.1.40). Catalysed by pyruvate kinase: CAY62_01335, CAY62_08115.
* Acetyl phosphate => Acetate. Acetyl phosphate + H2O <=> Acetate + Orthophosphate (R00317, EC 3.6.1.7). Catalysed by acylphosphatase: CAY62_05710.
* Acetyl-CoA + Formate <=> Pyruvate. Acetyl-CoA + Formate <=> CoA + Pyruvate (R00212, EC 2.3.1.54). Catalysed by formate C-acetyltransferase: CAY62_10190, CAY62_17075.
* Acetate <=> Acetyl adenylate. ATP + Acetate <=> Diphosphate + Acetyl adenylate (R00316, EC 6.2.1.1). Catalysed by acetyl-CoA synthetase: CAY62_00605.
* Acetyl adenylate <=> Acetyl-CoA. Acetyl adenylate + CoA <=> AMP + Acetyl-CoA (R00236, EC 6.2.1.1). Catalysed by acetyl-CoA synthetase: CAY62_00605.
* Acetyl-CoA => Acetoacetyl-CoA. 2 Acetyl-CoA <=> CoA + Acetoacetyl-CoA (R00238, EC 2.3.1.9). Catalysed by acetyl-CoA C-acetyltransferase: CAY62_04600.
* Acetyl-CoA => (S)-Malate. (S)-Malate + CoA <=> Acetyl-CoA + H2O + Glyoxylate (R00472, EC 2.3.3.9). Catalysed by malate synthase: CAY62_02745.
* (S)-Malate <=> Pyruvate. (S)-Malate + NAD+ <=> Pyruvate + CO2 + NADH + H+ (R00214, EC 1.1.1.38). Catalysed by malate dehydrogenase (oxaloacetate-decarboxylating): CAY62_06925, CAY62_16750.
* Acetyl-CoA => Malonyl-CoA. ATP + Acetyl-CoA + HCO3- <=> ADP + Orthophosphate + Malonyl-CoA (R00742, EC 6.4.1.2). Catalysed by acetyl-CoA carboxylase, biotin carboxylase subunit: CAY62_00590; acetyl-CoA carboxylase carboxyl transferase subunit alpha: CAY62_11020; acetyl-CoA carboxylase carboxyl transferase subunit beta: CAY62_09760; acetyl-CoA carboxylase biotin carboxyl carrier protein: CAY62_00595.
* Acetyl-CoA => alpha-Isopropylmalate. alpha-Isopropylmalate + CoA <=> Acetyl-CoA + 3-Methyl-2-oxobutanoic acid + H2O (R01213, EC 2.3.3.13). Catalysed by 2-isopropylmalate synthase: CAY62_01305.
* (R)-Lactate => Pyruvate. (R)-Lactate + Acceptor <=> Pyruvate + Reduced acceptor (R00297, EC 1.1.99.6). Catalysed by D-lactate dehydrogenase: CAY62_17905.
* (R)-Lactate <=> Pyruvate. (R)-Lactate + NAD+ <=> Pyruvate + NADH + H+ (R00704, EC 1.1.1.28). Catalysed by D-lactate dehydrogenase: CAY62_08855.
* Oxaloacetate <=> Phosphoenolpyruvate. ATP + Oxaloacetate <=> ADP + Phosphoenolpyruvate + CO2 (R00341, EC 4.1.1.49). Catalysed by phosphoenolpyruvate carboxykinase (ATP): CAY62_00125.
* Phosphoenolpyruvate => Pyruvate. Nucleoside triphosphate + Pyruvate <=> NDP + Phosphoenolpyruvate (R02320, EC 2.7.1.40). Catalysed by pyruvate kinase: CAY62_01335, CAY62_08115.
* (S)-Malate <=> Fumarate. (S)-Malate <=> Fumarate + H2O (R01082, EC 4.2.1.2). Catalysed by fumarate hydratase, class I: CAY62_07980; fumarate hydratase, class II: aspA (CAY62_15175).
* Fumarate => Succinate. Quinone + Succinate <=> Hydroquinone + Fumarate (R02164, EC 1.3.5.1). Catalysed by succinate dehydrogenase flavoprotein subunit: CAY62_00705; succinate dehydrogenase iron-sulfur subunit: CAY62_00700; succinate dehydrogenase subunit C: CAY62_00695; succinate dehydrogenase subunit D: CAY62_00690.
* Acetaldehyde <=> Acetyl-CoA. Acetaldehyde + CoA + NAD+ <=> Acetyl-CoA + NADH + H+ (R00228, EC 1.2.1.10). Catalysed by acetaldehyde dehydrogenase / alcohol dehydrogenase: CAY62_04395.
* Ethanol <=> Acetaldehyde. Ethanol + NAD+ <=> Acetaldehyde + NADH + H+ (R00754, EC 1.1.1.1). Catalysed by S-(hydroxymethyl)glutathione dehydrogenase / alcohol dehydrogenase: CAY62_02975; acetaldehyde dehydrogenase / alcohol dehydrogenase: CAY62_04395; alcohol dehydrogenase: CAY62_04670, CAY62_14620.
* (R)-S-Lactoylglutathione => (R)-Lactate. (R)-S-Lactoylglutathione + H2O <=> Glutathione + (R)-Lactate (R01736, EC 3.1.2.6). Catalysed by hydroxyacylglutathione hydrolase: CAY62_05230, CAY62_10860.
* (R)-S-Lactoylglutathione <=> Methylglyoxal. (R)-S-Lactoylglutathione <=> Glutathione + Methylglyoxal (R02530, EC 4.4.1.5). Catalysed by lactoylglutathione lyase: CAY62_05775, CAY62_16280.

Compounds on the reference map, across all species
Pyruvate; Acetyl-CoA; Acetate; Oxaloacetate; Succinate; Formate; Thiamin diphosphate; Phosphoenolpyruvate; Malonyl-CoA; Acetaldehyde; Fumarate; (S)-Malate; (S)-Lactate; Acetyl phosphate; (R)-Lactate; Acetoacetyl-CoA; (S)-Lactaldehyde; Ethanol; Methylglyoxal; (R)-Lactaldehyde; (R)-2-Hydroxybutane-1,2,4-tricarboxylate; (R)-2-Ethylmalate; alpha-Isopropylmalate; Acetylenedicarboxylate; (R)-S-Lactoylglutathione; 2-Hydroxyethylenedicarboxylate; 2-(alpha-Hydroxyethyl)thiamine diphosphate; Acetyl adenylate; 2-Propylmalate; Enzyme N6-(lipoyl)lysine; Enzyme N6-(dihydrolipoyl)lysine; [Dihydrolipoyllysine-residue acetyltransferase] S-acetyldihydrolipoyllysine

Modules complete in this genome
* Phosphate acetyltransferase-acetate kinase pathway, acetyl-CoA => acetate (M00579)
* CAM (Crassulacean acid metabolism), dark (M00168)
* Pyruvate oxidation, pyruvate => acetyl-CoA (M00307)

Related pathways
* Glycolysis / Gluconeogenesis; Citrate cycle (TCA cycle); Fatty acid biosynthesis; Alanine, aspartate and glutamate metabolism; Glycine, serine and threonine metabolism; Valine, leucine and isoleucine biosynthesis; Lysine biosynthesis; Glyoxylate and dicarboxylate metabolism; Propanoate metabolism; Butanoate metabolism; Nicotinate and nicotinamide metabolism
